GDP-alpha-D-mannose biosynthesis in Brachionus plicatilis

Class: Nucleotide-sugar biosynthesis. Proteins placed by automatic annotation (unreviewed entries).

Sub-pathway: alpha-D-mannose 1-phosphate from D-fructose 6-phosphate
Step 1 of 2: mannose-6-phosphate isomerase (EC 5.3.1.8). Genes: BpHYR1_035003 (A0A3M7P8I8)
  D-mannose 6-phosphate = D-fructose 6-phosphate [RHEA:12356]
Step 2 of 2: phosphomannomutase (EC 5.4.2.8). Genes: BpHYR1_009852 (A0A3M7SET7)
  alpha-D-mannose 1-phosphate = D-mannose 6-phosphate [RHEA:11140]
